Disaccharide metabolism (Trehalose, Maltose, Lactose) in Aspergillus oryzae
Subsystem of Aor_draft (panAsp-GEM), a genome-scale metabolic model of Aspergillus oryzae. It holds 18 reactions and 20 genes.

- alpha-D-glucose 6-phosphate + UDP-glucose -> alpha,alpha'-trehalose 6-phosphate + UDP in the cytoplasm. Alpha, alpha -trehalose-phosphate synthase (UDP-forming) (EC 2.4.1.15), encoded by AO090003000417;AO090005001530 and AO090003000417;AO090005001530 and AO090005001531 and AO090020000035 and AO090026000819 and AO090026000820 and AO090102000159;AO090011000109.
- H2O + alpha,alpha'-trehalose 6-phosphate -> phosphate + alpha,alpha-trehalose in the cytoplasm. Trehalose-phosphatase (EC 3.1.3.12), encoded by AO090020000035.
- H2O + alpha,alpha-trehalose -> 2 D-glucose in the cytoplasm. Trehalase (EC 3.2.1.28), encoded by AO090009000215.
- alpha,alpha-trehalose <-> maltose in the cytoplasm. Trehalose synthase (EC 5.4.99.16), encoded by AO090103000417.
- H2O + maltose -> 2 alpha-D-glucose in the cytoplasm. Alpha-glucosidase (EC 3.2.1.20), encoded by AO090023000288.
- H2O + maltose -> 2 alpha-D-glucose in the cytoplasm. Alpha-glucosidase (EC 3.2.1.20), encoded by AO090005001084;AO090038000471.
- H2O + maltose -> 2 alpha-D-glucose in the cytoplasm. Alpha-glucosidase (EC 3.2.1.20), encoded by AO090038000234;AO090103000129.
- H2O + maltose -> 2 alpha-D-glucose in the cytoplasm. Alpha-glucosidase (EC 3.2.1.20), encoded by AO090038000234;AO090103000129.
- H2O + alpha,alpha-trehalose -> 2 D-glucose in the extracellular. Trehalase (EC 3.2.1.28), encoded by AO090120000052.
- H2O + maltose -> 2 alpha-D-glucose in the extracellular. Alpha-glucosidase (EC 3.2.1.20), encoded by AO090003001209.
- H2O + maltose -> 2 alpha-D-glucose in the extracellular. Alpha-glucosidase (EC 3.2.1.20), encoded by AO090005001084;AO090038000471.
- H2O + lactose -> D-galactose + alpha-D-glucose in the extracellular. Beta-galactosidase (EC 3.2.1.23), encoded by AO090012000445.
- H2O + lactose -> D-galactose + alpha-D-glucose in the extracellular. Beta-galactosidase (EC 3.2.1.23), encoded by AO090701000770.
- H2O + lactose -> D-galactose + alpha-D-glucose in the extracellular. Beta-galactosidase (EC 3.2.1.23), encoded by AO090012000745.
- H2O + lactose -> D-galactose + alpha-D-glucose in the extracellular. Beta-galactosidase (EC 3.2.1.23), encoded by AO090003000042.
- H2O + lactose -> D-galactose + alpha-D-glucose in the extracellular. Beta-galactosidase (EC 3.2.1.23), encoded by AO090120000158.
- H2O + lactose -> D-galactose + alpha-D-glucose in the cytoplasm. Beta-galactosidase (EC 3.2.1.23), encoded by AO090001000259.
- H2O + lactose -> D-galactose + alpha-D-glucose in the cytoplasm. Beta-galactosidase (EC 3.2.1.23), encoded by AO090012000389.